Cell wall organisation > pectin > homogalacturonan > modification and degradation > pectin methylesterase inhibitor
Glycine max, MapMan bin assignment (MapMan store resource 533)

Identifier: 21.3.1.2.2
Parent bin: Cell wall organisation > pectin > homogalacturonan > modification and degradation

Genes assigned to this bin (34):
- LOC100527443 (plant invertase/pectin methylesterase inhibitor superfamily protein)
- LOC100789460 (21 kDa protein)
- LOC100812251 (pectinesterase inhibitor 7)
- LOC100791177 (pectinesterase inhibitor)
- LOC100791033 (putative invertase inhibitor)
- glyma.13g115100
- LOC100810705 (pectinesterase inhibitor 3)
- glyma.16g140900
- LOC100797734 (pectinesterase inhibitor 7)
- LOC100305537 (plant invertase/pectin methylesterase inhibitor-domain containing protein)
- LOC100820305 (cell wall / vacuolar inhibitor of fructosidase 1)
- LOC100305474 (putative invertase inhibitor)
- LOC100785210 (putative invertase inhibitor)
- LOC100527116 (plant invertase/pectin methylesterase inhibitor domain-containing protein)
- LOC100527377 (plant invertase/pectin methylesterase inhibitor domain-containing protein)
- LOC100780565 (pectinesterase inhibitor 3)
- LOC100306248 (uncharacterized LOC100306248)
- LOC100791264 (pectinesterase inhibitor 6)
- LOC100803842 (21 kDa protein)
- LOC100810071 (21 kDa protein)
- LOC100816686 (pectinesterase inhibitor 3)
- LOC102666746 (putative invertase inhibitor)
- LOC100776636 (unchaharecterized LOC100776636)
- glyma.17g151400
- LOC100305900 (plant invertase/pectin methylesterase inhibitor superfamily protein)
- LOC100791798 (pectinesterase inhibitor 9)
- LOC100817110 (putative invertase inhibitor)
- LOC100776299 (pectinesterase inhibitor 4)
- LOC100802601 (21 kDa protein)
- LOC100527823 (plant invertase/pectin methylesterase inhibitor superfamily protein)
- LOC100527840 (PMEI-like domain-containing protein)
- LOC100785555 (pectinesterase inhibitor 9)
- LOC100788167 (cell wall / vacuolar inhibitor of fructosidase 1)
- LOC100807870 (plant invertase/pectin methylesterase inhibitor superfamily protein)
